Heparan sulfate biosynthesis in Hermetia illucens

Class: Glycan metabolism. Proteins placed by automatic annotation (unreviewed entries).

Member: protein xylosyltransferase (EC 2.4.2.26). Genes: HERILL_LOCUS5872 (A0A7R8UL58), HERILL_LOCUS5871 (A0A7R8ULH3)
  L-seryl-[protein] + UDP-alpha-D-xylose = 3-O-(beta-D-xylosyl)-L-seryl-[protein] + UDP + H(+) [RHEA:50192]
Other members. Genes: HERILL_LOCUS3864 (A0A7R8UHJ3)
